Isoleucine, leucine, valine biosynthesis in Neorhizobium galegae bv. orientalis HAMBI 540

Genome GCF_000731315.1 (Alphaproteobacteria); 10 of 11 orthologous groups present.

- IlvA, Threonine deaminase (COG1171; EC 4.3.1.19): RG540_RS06965 (WP_038593231.1, 416 aa), RG540_RS12845 (WP_051909381.1, 319 aa), RG540_RS18900 (WP_038591088.1, 324 aa), RG540_RS22385 (WP_038592674.1, 314 aa), RG540_RS29555 (WP_041365850.1, 333 aa)
- IlvB, Acetolactate synthase large subunit (COG0028; EC 2.2.1.6): RG540_RS10480 (WP_244446669.1, 585 aa), RG540_RS10935 (WP_038587656.1, 553 aa), RG540_RS17230 (WP_038590414.1, 517 aa), RG540_RS22975 (WP_041363847.1, 532 aa), RG540_RS23400 (WP_041363978.1, 551 aa), RG540_RS23410 (WP_041363984.1, 566 aa), RG540_RS33470 (WP_197560179.1, 1027 aa)
- IlvH, Acetolactate synthase small subunit (COG0440; EC 2.2.1.6): RG540_RS10475 (WP_038543428.1, 190 aa)
- IlvC, Ketol-acid reductoisomerase (COG0059; EC 1.1.1.86): RG540_RS10365 (WP_037082110.1, 339 aa)
- IlvD, Dihydroxyacid dehydratase (COG0129; EC 4.2.1.9): RG540_RS01105 (WP_038583735.1, 605 aa), RG540_RS06590 (WP_038585875.1, 611 aa), RG540_RS11340 (WP_157884651.1, 614 aa), RG540_RS11785 (WP_038588052.1, 576 aa)
- LeuA, Isopropylmalate synthase (COG0119; EC 2.3.3.13): RG540_RS05015 (WP_038585281.1, 538 aa), RG540_RS12635 (WP_038588397.1, 576 aa), RG540_RS21780 (WP_038592391.1, 285 aa)
- LeuC, 3-isopropylmalate dehydratase large subunit (COG0065; EC 4.2.1.33): RG540_RS18585 (WP_038590957.1, 469 aa)
- LeuD, 3-isopropylmalate dehydratase small subunit (COG0066; EC 4.2.1.33): RG540_RS19850 (WP_038591498.1, 201 aa)
- IlvE, Branched-chain amino acid aminotransferase (COG0115; EC 2.6.1.42): RG540_RS03770 (WP_038584736.1, 294 aa), RG540_RS07965 (WP_038586432.1, 287 aa), RG540_RS09650 (WP_038587175.1, 288 aa), RG540_RS15130 (WP_038589453.1, 234 aa)
- AspB, Alanine aminotransferase (COG0436; EC 2.6.1.2): RG540_RS07595 (WP_038586280.1, 405 aa), RG540_RS12310 (WP_038588280.1, 400 aa), RG540_RS13165 (WP_038588610.1, 402 aa), RG540_RS16640 (WP_038590165.1, 402 aa), RG540_RS16655 (WP_038590171.1, 390 aa), RG540_RS16865 (WP_038590274.1, 389 aa), RG540_RS23695 (WP_041364075.1, 401 aa), RG540_RS25080 (WP_041364572.1, 389 aa), RG540_RS26120 (WP_041364841.1, 376 aa), RG540_RS29790 (WP_041365931.1, 93 aa)
Not found in this genome: TyrB (COG1448)
